Pathway: Citrate cycle (TCA cycle) - Piezobacter thermophilus JCM 14636
KEGG pathway pthr00020
Organism: Piezobacter thermophilus JCM 14636 (Prokaryotes > Bacteria > Alphaproteobacteria > Rhodobacterales)
The steps and any description are KEGG's general ones. This genome's genes are matched to them by orthology.
Only part of this genome's gene assignments is listed here.
Class: Metabolism > Carbohydrate metabolism

[Reactions]
* Enzyme N6-(dihydrolipoyl)lysine <=> Enzyme N6-(lipoyl)lysine. Enzyme N6-(dihydrolipoyl)lysine + NAD+ <=> Enzyme N6-(lipoyl)lysine + NADH + H+ (R07618, EC 1.8.1.4). Catalysed by dihydrolipoyl dehydrogenase: lpdA_1 (JCM14636_05420), lpdA_2 (JCM14636_16830).
* Succinyl-CoA <=> Succinate. ATP + Succinate + CoA <=> ADP + Orthophosphate + Succinyl-CoA (R00405, EC 6.2.1.5). Catalysed by succinyl-CoA synthetase alpha subunit: sucD (JCM14636_05450); succinyl-CoA synthetase beta subunit: sucC (JCM14636_05460).
* Fumarate <=> (S)-Malate. (S)-Malate <=> Fumarate + H2O (R01082, EC 4.2.1.2). Catalysed by fumarate hydratase, class II: fumC (JCM14636_14610).
